Organism: Cyanidioschyzon merolae
Source: MapMan bin assignment (Mercator4 X4, Ensembl Plants 39)

Genes assigned to this bin (1):
- CYME_CMC157C (kinesin-related protein, BimC subfamily)

MapMan bin: Cytoskeleton > microtubular network > Kinesin microtubule-based motor protein activities > Kinesin-5 motor protein
Identifier: 20.1.3.4
Parent bin: Cytoskeleton > microtubular network > Kinesin microtubule-based motor protein activities
